Organism: Quercus lobata
Source: MapMan bin assignment (PLAZA 5.0)

Genes assigned to this bin (4):
- LOC115976037 (vacuolar protein sorting-associated protein 2 homolog 1)
- LOC115988541 (vacuolar protein sorting-associated protein 2 homolog 1-like)
- QL09p039850
- VPS2.2 (SNF7 family protein)

MapMan bin: Vesicle trafficking > endocytic trafficking > ESCRT-mediated sorting > ESCRT-III complex > component VPS2/CHMP2
Identifier: 22.4.1.3.3
Parent bin: Vesicle trafficking > endocytic trafficking > ESCRT-mediated sorting > ESCRT-III complex
